A KEGG organism pathway
Organism: Alkalihalophilus pseudofirmus (Prokaryotes > Bacteria > Bacilli > Alkalihalophilus)
Genes are placed on KEGG's reference pathway by orthology. The organism may not use every step.

[Interactions and regulation (reference wiring, genes placed by orthology)]
- ptsI activates ptsH by phosphorylation.
- ptsH activates ypqE, BpOF4_18370 [nagE], scrA/murP, the complex of treP + ypqE, mtlA/mtlA2, the complex of ulaA + BpOF4_16260 [ulaB] and ptsG/celF by phosphorylation.
- ypqE is linked to D-Glucose 6-phosphate (relation type not given).
- ptsG/celF is linked to D-Glucose 6-phosphate (relation type not given).
- BpOF4_18370 [nagE] is linked to N-Acetyl-D-glucosamine 6-phosphate (relation type not given).
- ypqE is linked to Maltose 6'-phosphate/D-Glucose 6-phosphate (relation type not given).
- scrA/murP is linked to Sucrose 6-phosphate (relation type not given).
- ypqE is linked to Arbutin 6-phosphate/Salicin 6-phosphate/6-Phospho-beta-D-glucosyl-(1,4)-D-glucose (relation type not given).
- ypqE is linked to N-Acetylmuramic acid 6-phosphate (relation type not given).
- The complex of treP + ypqE is linked to alpha,alpha'-Trehalose 6-phosphate (relation type not given).
- mtlA/mtlA2 is linked to D-Mannitol 1-phosphate (relation type not given).
- The complex of ulaA + BpOF4_16260 [ulaB] is linked to L-Ascorbate 6-phosphate (relation type not given).
- ptsH activates fruA by phosphorylation.
- D-Glucose is linked to ypqE (relation type not given).
- fruK is linked to beta-D-Fructose 1,6-bisphosphate (relation type not given).
- N-Acetyl-D-glucosamine is linked to BpOF4_18370 [nagE] (relation type not given).
- Maltose/D-Glucose is linked to ypqE (relation type not given).
- D-Glucose/D-Glucoside is linked to ptsG/celF (relation type not given).
- Sucrose is linked to scrA/murP (relation type not given).
- Arbutin/Salicin/Cellobiose is linked to ypqE (relation type not given).
- alpha,alpha-Trehalose is linked to the complex of treP + ypqE (relation type not given).
- N-Acetylmuramate is linked to ypqE (relation type not given).
- Mannitol is linked to mtlA/mtlA2 (relation type not given).
- Ascorbate is linked to the complex of ulaA + BpOF4_16260 [ulaB] (relation type not given).

[Genes]
- fruK (BpOF4_10385): fructose 1-phosphate kinase [K00882; EC 2.7.1.56]
- fruA (BpOF4_10390): PTS system, fructose-specific enzyme II, BC component [K02770; EC 2.7.1.202]
- ypqE (BpOF4_14615): PTS system, glucose-specific enzyme II, A component [K02777; EC 2.7.1.-]
- ptsH (BpOF4_03090): phosphocarrier protein HPr [K02784]
- mtlA (BpOF4_05140): PTS system, mannitol-permease II, A component [K02798; EC 2.7.1.197]
- mtlA2 (BpOF4_05150): Phosphotransferase system (PTS) mannitol-specific IIBC component [K02800; EC 2.7.1.197]
- BpOF4_18370: PTS system, N-acetylglucosamine-specific enzyme II, BC component [K02804; EC 2.7.1.193]
- scrA (BpOF4_07340): Phosphotransferase system (PTS) sucrose-specific enzyme IIBC component [K02810; EC 2.7.1.211]
- murP (BpOF4_17915): PTS system, N-acetylmuramic acid-specific EIIBC component [K02810; EC 2.7.1.211]
- treP (BpOF4_10345): Phosphotransferase system (PTS) trehalose-specific enzyme II, BC component [K02819; EC 2.7.1.201]
- BpOF4_16260: phosphotransferase system galactitol-specific IIB subunit [K02822; EC 2.7.1.194]
- ulaA (BpOF4_16265): ascorbate-specific PTS system enzyme IIC [K03475]
- ptsI (BpOF4_03085): PTS system, enzyme I [K08483; EC 2.7.3.9]
- ptsG (BpOF4_07425): Glucose-specific PTS system, IIBC subunit [K20108; EC 2.7.1.208]
- ptsG (BpOF4_10450): PTS system, glucose-specific enzyme II, A component [K20118; EC 2.7.1.199]
- celF (BpOF4_12810): PTS system, glucose-specific IIBC subunit [K20118; EC 2.7.1.199]

Name of this pathway: Phosphotransferase system (PTS) - Alkalihalophilus pseudofirmus
KEGG pathway bpf02060
Class: Environmental Information Processing > Membrane transport

The phosphoenolpyruvate (PEP)-dependent phosphotransferase system (PTS) is a major mechanism used by bacteria for uptake of carbohydrates, particularly hexoses, hexitols, and disaccharides, where the source of energy is from PEP. The PTS consists of two general components, enzyme I (EI) and histidine phosphocarrier protein (HPr), and of membrane-bound sugar specific permeases (enzymes II). Each enzyme II (EII) complex consists of one or two hydrophobic integral membrane domains (domains C and D) and two hydrophilic domains (domains A and B). EII complexes may exist as distinct proteins or as a single multidomain protein. The PTS catalyzes the uptake of carbohydrates and their conversion into their respective phosphoesters during transport. There are four successive phosphoryl transfers in the PTS. Initial autophosphorylation of EI, using PEP as a substrate, is followed by transfer of the phosphoryl group from EI to HPr. EIIA catalyzes the self-phosphoryl transfer from HPr after which the phosphoryl group is transferred to histidine or cysteine residues of EIIB. The sugar is transported through the membrane-bound EIIC and is phosphorylated by the appropriate sugar-specific EIIB.
